Lipoprotein biosynthesis (N-acyl transfer) in Pseudoroseomonas cervicalis ATCC 49957

Class: Protein modification. Proteins placed by automatic annotation (unreviewed entries).

Member: apolipoprotein N-acyltransferase (EC 2.3.1.269). Genes: lnt (HMPREF0731_0139, D5RGD0)
  N-terminal S-1,2-diacyl-sn-glyceryl-L-cysteinyl-[lipoprotein] + a glycerophospholipid = N-acyl-S-1,2-diacyl-sn-glyceryl-L-cysteinyl-[lipoprotein] + a 2-acyl-sn-glycero-3-phospholipid + H(+) [RHEA:48228]
